Glyoxylate and dicarboxylate metabolism in Robbsia andropogonis ICMP2807
Subsystem of EMBL GEMs Robbsia andropogonis ICMP2807, a genome-scale metabolic model of Robbsia andropogonis ICMP2807. It holds 3 reactions and 4 genes.
The model file names no subsystems; reactions are grouped by the subsystem or pathway that their identifiers have in BiGG, VMH, KEGG or MetaCyc, so a group may be only a fragment of its pathway.

- Glycolate + O2 → Glyoxylate + Hydrogen peroxide in the cytosol. Glycolate oxidase (EC 1.1.3.15), encoded by HWX86_RS20895.
- Glyoxylate + H2O + NAD+ → 2 H+ + NADH + Oxalate in the cytosol. Glyoxylate oxidase, encoded by adh or HWX86_RS09290.
- Glycine + H2O + O2 → Glyoxylate + Hydrogen peroxide + Ammonium in the cytosol. Glycine oxidase (EC 1.4.3.19, 1.4.3.3), encoded by HWX86_RS08970.

Genes: adh, HWX86_RS09290, HWX86_RS20895, HWX86_RS08970